Organism: Zea mays CML103
Source: MaizeGDB_E2P2_CML103 E2P2 pathway table (computationally predicted pathway/genome database)

Reactions in order:
1. phytol + CTP => H+ + phytyl monophosphate + CDP (EC 2.7.1.182)
   enzyme: phytol kinase, encoded by Zm00021ab067060
2. phytyl monophosphate + a nucleoside triphosphate => phytyl diphosphate + a nucleoside diphosphate (EC 2.7.4)
   no enzyme is linked to this step in the database

Genes (1): Zm00021ab067060

The pathway described above is: phytol salvage pathway

Identifier: PWY-5107
Synonyms: phytyl-PP biosynthesis (from phytol); phytyl-diphosphate biosynthesis (from phytol)
Pathway class: Diterpenoid Biosynthesis
Linked pathways: phytyl diphosphate -> vitamin E biosynthesis (tocopherols) -> phylloquinol biosynthesis; phytol -> chlorophyll a degradation I
Evidence in the reference record: experimental
References: PMID 16306049, 16361393

Summary (from the reference record of this pathway):
General Information: During senescence chlorophyll is degraded by chlorophyllase. This results in the release of large amounts of chlorophyllide and phytol. Although the degradation pathway of chlorophyllide (see chlorophyll a degradation I) has been the subject of a number of studies, the fate of phytol is not so clear. It has been shown that chlorophyll degradation is linked to vitamin E biosynthesis (tocopherols) during senescence, prompting the hypothesis that phytol released from chlorophyll might be channeled into tocopherol synthesis via a salvage pathway. This view was further supported by the phenotype of the Arabidopsis phytol kinase mutant vte5-1. Blocking the first step of phytol salvage, the mutant seed tocopherol levels were reduced to 20% of the wild type[PMID 16361393]. Feeding experiments of Arabidopsis seedlings with radioactive phytol have indeed shown that, besides chlorophyll, free phytol is incorporated into tocopherol and a variety of undefined lipid esters [PMID 16306049]. Moreover, although it is unlikely that large amounts of phytol released from chlorophyll degradation be incorporated into phylloquinone, this compound was nevertheless identified as a product of phytol recycling along with the other lipid esters [PMID 16306049]. Enzymatic steps: Although both enzyme activities required for this pathway (phytol kinase and phytyl-P kinase activities) have been detected in plants, only the enzymes catalyzing the phytol kinase reaction has been isolated: a mutant involved in tocopherol biosynthesis in Arabidopsis (vte5-1) has been shown to be affected in phytyl-P formation. The gene affected by the mutation was subsequently shown to encode a protein with phytol kinase activity when heterologously expressed in E. coli[PMID 16361393].
